A KEGG organism pathway
Organism: Scandinavium goeteborgense (Prokaryotes > Bacteria > Enterobacteria > Scandinavium)
The steps and any description are KEGG's general ones. This genome's genes are matched to them by orthology.

Reactions:
- L-Tyrosine <=> 3-(4-Hydroxyphenyl)pyruvate. L-Tyrosine + 2-Oxoglutarate <=> 3-(4-Hydroxyphenyl)pyruvate + L-Glutamate (R00734, EC 2.6.1.1, 2.6.1.57, 2.6.1.9). Catalysed by aspartate aminotransferase: A8O29_014905; histidinol-phosphate aminotransferase: hisC (A8O29_008205); aromatic-amino-acid transaminase: tyrB (A8O29_021030).
- Prephenate => 3-(4-Hydroxyphenyl)pyruvate. Prephenate + NAD+ <=> 3-(4-Hydroxyphenyl)pyruvate + CO2 + NADH + H+ (R01728, EC 1.3.1.12). Catalysed by chorismate mutase / prephenate dehydrogenase: tyrA (A8O29_005845).

This pathway is Novobiocin biosynthesis - Scandinavium goeteborgense.
KEGG pathway sgoe00401
Class: Metabolism > Biosynthesis of other secondary metabolites
